Entner-Doudoroff pathway in Coxiella burnetii Dugway 5J108-111

Genome GCF_000017105.1 (Gammaproteobacteria); 1 of 1 orthologous groups present.

- Eda, 2-keto-3-deoxy-6-phosphogluconate aldolase (COG0800; EC 4.1.2.14): CBUD_RS06845 (WP_010958121.1, 235 aa)
